Pathway: Galactose metabolism - Pseudomonas graminis
KEGG pathway pgg00052
Organism: Pseudomonas graminis (Prokaryotes > Bacteria > other Gammaproteobacteria > Pseudomonas)
Derived from the reference map by orthology, which does not show that the pathway is active here.
Class: Metabolism > Carbohydrate metabolism

[Galactonate degradation, De Ley-Doudoroff pathway, galactonate => glycerate-3P (module M00552, complete in this genome)]
1) D-Galactonate => 2-Dehydro-3-deoxy-D-galactonate. D-Galactonate <=> 2-Dehydro-3-deoxy-D-galactonate + H2O (R03033, EC 4.2.1.6). Catalysed by galactonate dehydratase: FX982_03484.
2) 2-Dehydro-3-deoxy-D-galactonate => 2-Dehydro-3-deoxy-6-phospho-D-galactonate. ATP + 2-Dehydro-3-deoxy-D-galactonate <=> ADP + 2-Dehydro-3-deoxy-6-phospho-D-galactonate (R03387, EC 2.7.1.58). Catalysed by 2-dehydro-3-deoxygalactonokinase: FX982_03482.
3) 2-Dehydro-3-deoxy-6-phospho-D-galactonate => D-Glyceraldehyde 3-phosphate. 2-Dehydro-3-deoxy-6-phospho-D-galactonate <=> Pyruvate + D-Glyceraldehyde 3-phosphate (R01064, EC 4.1.2.21). Catalysed by 2-dehydro-3-deoxyphosphogalactonate aldolase: FX982_03483.
4) D-Glyceraldehyde 3-phosphate => 3-Phospho-D-glyceroyl phosphate. D-Glyceraldehyde 3-phosphate + Orthophosphate + NAD+ <=> 3-Phospho-D-glyceroyl phosphate + NADH + H+ (R01061, EC 1.2.1.12). Catalysed by glyceraldehyde 3-phosphate dehydrogenase (phosphorylating): FX982_00643, FX982_03269.
5) 3-Phospho-D-glyceroyl phosphate => 3-Phospho-D-glycerate. ATP + 3-Phospho-D-glycerate <=> ADP + 3-Phospho-D-glyceroyl phosphate (R01512, EC 2.7.2.3). Catalysed by phosphoglycerate kinase: FX982_01209.

[UDP-Galf biosynthesis, UDP-Glc => UDP-Galf (module M01004, complete in this genome)]
1) UDP-glucose <=> UDP-alpha-D-galactose (R00291, EC 5.1.3.2). Catalysed by UDP-glucose 4-epimerase: FX982_01006, FX982_04111.
2) UDP-alpha-D-galactose <=> UDP-alpha-D-galactofuranose (R00505, EC 5.4.99.9). Catalysed by UDP-galactopyranose mutase: FX982_04109.

[Further reactions]
  D-Galactose <=> alpha-D-Galactose (R10619, EC 5.1.3.3). Catalysed by aldose 1-epimerase: FX982_04570.
  Galactitol => D-Tagatose. Galactitol + NAD+ <=> D-Tagatose + NADH + H+ (R02928, EC 1.1.1.16). Catalysed by galactitol 2-dehydrogenase / sorbitol dehydrogenase: FX982_03927.
  D-Galactose => D-Galactono-1,4-lactone. D-Galactose + NAD+ <=> D-Galactono-1,4-lactone + NADH + H+ (R01094, EC 1.1.1.48). Catalysed by D-galactose 1-dehydrogenase: FX982_04466.
  D-Galactose => D-Galactono-1,4-lactone. D-Galactose + NADP+ <=> D-Galactono-1,4-lactone + NADPH + H+ (R01097, EC 1.1.1.48). Catalysed by D-galactose 1-dehydrogenase: FX982_04466.
  alpha-D-Glucose <=> alpha-D-Glucose 6-phosphate. ATP + alpha-D-Glucose <=> ADP + alpha-D-Glucose 6-phosphate (R01786, EC 2.7.1.2). Catalysed by glucokinase: FX982_00641.
  D-Glucose 1-phosphate <=> UDP-glucose. UTP + D-Glucose 1-phosphate <=> Diphosphate + UDP-glucose (R00289, EC 2.7.7.9). Catalysed by UTP--glucose-1-phosphate uridylyltransferase: FX982_04398.
  D-Glucose 1-phosphate <=> alpha-D-Glucose 6-phosphate (R00959, EC 5.4.2.2). Catalysed by phosphoglucomutase: FX982_03685; phosphomannomutase / phosphoglucomutase: FX982_00133, FX982_01616.

[Modules complete in this genome]
  Galactonate degradation, De Ley-Doudoroff pathway, galactonate => glycerate-3P (M00552)
  UDP-Galf biosynthesis, UDP-Glc => UDP-Galf (M01004)
